Beta-alanine biosynthesis in Astatotilapia calliptera

Class: Amino-acid biosynthesis. Proteins placed by automatic annotation (unreviewed entries).

Member: dihydropyrimidine dehydrogenase (NADP(+)) (EC 1.3.1.2). Genes: ENSACLG00000001822.2 (A0A3P8ND48)
  5,6-dihydrouracil + NADP(+) = uracil + NADPH + H(+) [RHEA:18093]
  5,6-dihydrothymine + NADP(+) = thymine + NADPH + H(+) [RHEA:58284]
